Organism: Levilactobacillus senmaizukei DSM 21775 = NBRC 103853. Proteins placed by automatic annotation (unreviewed entries).

Member: thymidylate synthase (EC 2.1.1.45). Genes: thyA (FD13_GL001774, A0A0R2DEV4)
  dUMP + (6R)-5,10-methylene-5,6,7,8-tetrahydrofolate = 7,8-dihydrofolate + dTMP [RHEA:12104]

Pathway: dTTP biosynthesis (pyrimidine metabolism) in Levilactobacillus senmaizukei DSM 21775 = NBRC 103853.
